# RNA processing > mRNA silencing > miRNA pathway > miRNA uridylation and cytidylation > uridylyltransferase (URT1)

Organism: Arabidopsis thaliana
Source: MapMan bin assignment (PLAZA 5.0)

Genes assigned to this bin (1):
- AT2G45620 (Nucleotidyltransferase family protein)

Identifier: 16.9.2.9.2
Parent bin: RNA processing > mRNA silencing > miRNA pathway > miRNA uridylation and cytidylation
